Organism: Allium sativum
Source: MapMan bin assignment (PLAZA 5.0)

Genes assigned to this bin (1):
- Asa6G05979

MapMan bin: External stimuli response > symbiont > lipid biosynthesis > palmitoyl-ACP thioesterase (FatM)
Identifier: 26.10.3.1
Parent bin: External stimuli response > symbiont > lipid biosynthesis
